MapMan bin: Secondary metabolism > terpenoids > cycloartenol biosynthesis > squalene epoxidase
Species: Zoysia japonica ssp. nagirizaki
Database: MapMan bin assignment (PLAZA 5.0)
Identifier: 9.1.5.2
Parent bin: Secondary metabolism > terpenoids > cycloartenol biosynthesis

Genes assigned to this bin (1):
- Zjn_sc00003.1.g07450.1.am.mkhc
